EMBL GEMs Snodgrassella alvi wkB2: Alanine and Aspartate Metabolism
Organism: Snodgrassella alvi wkB2
8 reactions and 7 genes.
The model file names no subsystems; reactions are grouped by the subsystem or pathway that their identifiers have in BiGG, VMH, KEGG or MetaCyc, so a group may be only a fragment of its pathway.

1. Alanine racemase (ALAR), EC 5.1.1.1
   L-Alanine <=> D-Alanine  (cytosol)
   Genes: alr

2. D-Amino acid dehydrogenase (DAAD), EC 1.4.99.1
   D-Alanine + FAD + H2O => FADH2 + Ammonium + Pyruvate  (cytosol)
   Genes: SALWKB2_RS09060

3. L-alanine transaminase (ALATA_L), EC 2.6.1.2
   2-Oxoglutarate + L-Alanine <=> L-Glutamate + Pyruvate  (cytosol)
   Genes: WP_025329904.1

4. Aspartate transaminase (ASPTA), EC 2.6.1.1
   2-Oxoglutarate + L-Aspartate <=> L-Glutamate + Oxaloacetate  (cytosol)
   Genes: WP_025329825.1

5. Aspartate semialdehyde dehydrogenase  irreversible (ASADi), EC 1.2.1.11
   4-Phospho-L-aspartate + H+ + NADPH => L-Aspartate 4-semialdehyde + NADP+ + Phosphate  (cytosol)
   Genes: asd

6. L-asparaginase (ASNN), EC 3.5.1.38
   L-Asparagine + H2O => L-Aspartate + Ammonium  (cytosol)
   Genes: SALWKB2_RS03690

7. L-aspartate oxidase (ASPO1), EC 1.4.3.2
   L-Aspartate + H2O + O2 => Hydrogen peroxide + Ammonium + Oxaloacetate  (cytosol)
   Genes: nadB

8. L-asparaginase (ASNNpp), EC 3.5.1.38
   L-Asparagine + H2O => L-Aspartate + Ammonium  (periplasm)
   Genes: SALWKB2_RS03690

Genes: alr, WP_025329904.1, asd, SALWKB2_RS03690, nadB, WP_025329825.1, SALWKB2_RS09060